Sulfur relay system - Gimesia alba
KEGG pathway gaz04122
Organism: Gimesia alba (Prokaryotes > Bacteria > Planctomycetota > Gimesia)
Projected from a reference pathway through KEGG orthologs, so not all of it need apply to this organism.
Only part of this genome's gene assignments is listed here.
Class: Genetic Information Processing > Folding, sorting and degradation

Ubiquitin and ubiquitin-like proteins (Ubls) are signalling messengers that control many cellular functions, such as cell proliferation, apoptosis, and DNA repair. It is suggested that Ub-protein modification evolved from prokaryotic sulfurtransfer systems. Molybdenum cofactor (Moco) and thiamin are sulfur-containing cofactors whose biosynthesis includes a key sulfur transfer step that uses unique sulfur carrier proteins, MoaD and ThiS. Ubiquitin, MoaD, and ThiS are all structurally related proteins whose C-termini are activated through adenylation by homologous E1-like enzymes. s2T biosynthesis may share similar chemistry with Moco and thiamin synthesis. In Saccharomyces cerevisiae, Urm1 and Uba4 function as part of a ubl protein conjugation system, though they have sequence homology to bacterial sulfur-transfer enzymes and the ability to function in sulfur transfer.

Interactions and regulation (reference wiring, genes placed by orthology)
  Key: -> activation, -| inhibition, => induced expression, =| repressed expression, --- binding, -+- dissociation, ..> indirect effect, -/- lost interaction, ... state change.
  nifS -> moeB_2

Genes
  mnmA (Pan241w_10270): tRNA-uridine 2-sulfurtransferase [K00566; EC 2.8.1.13]
  moaE (Pan241w_52200): molybdopterin synthase catalytic subunit [K03635; EC 2.8.1.12]
  moaC (Pan241w_08750): cyclic pyranopterin monophosphate synthase [K03637; EC 4.6.1.17]
  moaA_3 (Pan241w_52210): GTP 3',8-cyclase [K03639; EC 4.1.99.22]
  mog (Pan241w_38830): molybdopterin adenylyltransferase [K03831; EC 2.7.7.75]
  nifS (Pan241w_02810): cysteine desulfurase [K04487; EC 2.8.1.7]
  moeB_2 (Pan241w_60830): molybdopterin-synthase adenylyltransferase [K21029; EC 2.7.7.80]
